L-methionine biosynthesis via de novo pathway in Pseudohalioglobus sediminis

Class: Amino-acid biosynthesis. Proteins placed by automatic annotation (unreviewed entries).

Sub-pathway: L-homoserine from L-aspartate
Step 1 of 3: aspartate kinase (EC 2.7.2.4). Genes: F0M18_08805 (A0A5B0X0E8)
  L-aspartate + ATP = 4-phospho-L-aspartate + ADP [RHEA:23776]
Step 2 of 3: aspartate-semialdehyde dehydrogenase (EC 1.2.1.11). Genes: asd (F0M18_00135, A0A5B0X3R5)
  L-aspartate 4-semialdehyde + phosphate + NADP(+) = 4-phospho-L-aspartate + NADPH + H(+) [RHEA:24284]
Step 3 of 3: homoserine dehydrogenase (EC 1.1.1.3). Genes: F0M18_06435 (A0A5B0X4B3)
  L-homoserine + NAD(+) = L-aspartate 4-semialdehyde + NADH + H(+) [RHEA:15757]

Sub-pathway: O-succinyl-L-homoserine from L-homoserine
Step 1 of 1: homoserine O-succinyltransferase (EC 2.3.1.46). Genes: metXS (F0M18_11485, A0A5B0WWA8)
  L-homoserine + succinyl-CoA = O-succinyl-L-homoserine + CoA [RHEA:22008]

Sub-pathway: L-homocysteine from O-succinyl-L-homoserine
Step 1 of 1. Genes: metZ (F0M18_00080, A0A5B0X3M7)
  O-succinyl-L-homoserine + hydrogen sulfide = L-homocysteine + succinate [RHEA:27826]

Sub-pathway: L-methionine from L-homocysteine (MetH route)
Step 1 of 1: methionine synthase (EC 2.1.1.13). Genes: metH (F0M18_04600, A0A5B0X4L9)
  (6S)-5-methyl-5,6,7,8-tetrahydrofolate + L-homocysteine = (6S)-5,6,7,8-tetrahydrofolate + L-methionine [RHEA:11172]
